Menaquinone biosynthesis in Polycladomyces abyssicola JIR-001

Genome GCF_018326425.1 (Bacilli); 5 of 12 orthologous groups present.

- MenH, 2-succinyl-6-hydroxy-2,4-cyclohexadiene-1-carboxylate synthase (COG0596; EC 4.2.99.20): KI215_RS01465 (WP_212773861.1, 265 aa), KI215_RS01620 (WP_212773879.1, 274 aa), KI215_RS02370 (WP_212774002.1, 233 aa), KI215_RS07130 (WP_212774842.1, 324 aa), KI215_RS08445 (WP_212772328.1, 265 aa), KI215_RS13980 (WP_212773308.1, 253 aa)
  5-enolpyruvoyl-6-hydroxy-2-succinyl-cyclohex-3-ene-1-carboxylate = (1R,6R)-6-hydroxy-2-succinyl-cyclohexa-2,4-diene-1-carboxylate + pyruvate
- MenE/FadK, O-succinylbenzoic acid-CoA ligase (COG0318; EC 6.2.1.26): KI215_RS01275 (WP_212773829.1, 525 aa), KI215_RS01305 (WP_212773833.1, 506 aa), KI215_RS04775 (WP_246512199.1, 571 aa), KI215_RS06020 (WP_212775084.1, 538 aa), KI215_RS06310 (WP_212774702.1, 148 aa), KI215_RS06315 (WP_212774703.1, 256 aa), KI215_RS06470 (WP_246512226.1, 508 aa), KI215_RS06545 (WP_212774739.1, 520 aa), KI215_RS10815 (WP_212772742.1, 547 aa), KI215_RS11645 (WP_212775177.1, 557 aa), KI215_RS11685 (WP_212772901.1, 567 aa)
  2-succinylbenzoate + ATP + CoA = 2-succinylbenzoyl-CoA + AMP + diphosphate
- FadM, 1,4-dihydroxy-2-naphthoyl-CoA hydrolase (COG0824; EC 3.1.2.28): KI215_RS02070 (WP_212773951.1, 149 aa), KI215_RS02475 (WP_212774020.1, 133 aa), KI215_RS04275 (WP_212774340.1, 155 aa), KI215_RS11715 (WP_212772907.1, 129 aa)
  1,4-dihydroxy-2-naphthoyl-CoA + H2O = 1,4-dihydroxy-2-naphthoate + CoA + H(+)
- MqnA, Chorismate dehydratase (COG1427; EC 4.2.1.151): KI215_RS07810 (WP_212774953.1, 284 aa)
  chorismate = 3-[(1-carboxyvinyl)-oxy]benzoate + H2O
- MtnN, Futalosine hydrolase (COG0775; EC 3.2.2.26): KI215_RS12170 (WP_212772990.1, 232 aa)
  futalosine + H2O = dehypoxanthine futalosine + hypoxanthine
Not found in this genome: MenF (COG1169), MenD (COG1165), MenC (COG1441), MenB (COG0447), MenA (COG1575), Add (COG1816), MqnD (COG2107)
